A KEGG organism pathway
Organism: Thermobifida halotolerans (Prokaryotes > Bacteria > Actinomycetota > Thermobifida)
The steps and any description are KEGG's general ones. This genome's genes are matched to them by orthology.

[Reactions]
2-Oxo-3-hydroxy-4-phosphobutanoate <=> O-Phospho-4-hydroxy-L-threonine. O-Phospho-4-hydroxy-L-threonine + 2-Oxoglutarate <=> 2-Oxo-3-hydroxy-4-phosphobutanoate + L-Glutamate (R05085, EC 2.6.1.52). Catalysed by phosphoserine aminotransferase: NI17_021625.
3-Amino-2-oxopropyl phosphate => Pyridoxine phosphate. 3-Amino-2-oxopropyl phosphate + 1-Deoxy-D-xylulose 5-phosphate <=> Pyridoxine phosphate + Orthophosphate + 2 H2O (R05838, EC 2.6.99.2). Catalysed by pyridoxine 5-phosphate synthase: NI17_009680.
Pyridoxine phosphate => Pyridoxal phosphate. Pyridoxine phosphate + Oxygen <=> Hydrogen peroxide + Pyridoxal phosphate (R00278, EC 1.4.3.5). Catalysed by pyridoxamine 5'-phosphate oxidase: NI17_018175, pdxH (NI17_021640).
D-Ribose 5-phosphate + D-Glyceraldehyde 3-phosphate + L-Glutamine => Pyridoxal phosphate. D-Ribose 5-phosphate + D-Glyceraldehyde 3-phosphate + L-Glutamine <=> Pyridoxal phosphate + L-Glutamate + 3 H2O + Orthophosphate (R10089, EC 4.3.3.6). Catalysed by pyridoxal 5'-phosphate synthase pdxS subunit: pdxS (NI17_012895); pyridoxal 5'-phosphate synthase pdxT subunit: pdxT (NI17_012890).
O-Phospho-4-hydroxy-L-threonine => 4-Hydroxy-L-threonine. O-Phospho-4-hydroxy-L-threonine + H2O <=> 4-Hydroxy-L-threonine + Orthophosphate (R05086, EC 4.2.3.1). Catalysed by threonine synthase: NI17_021510, NI17_014985.
Pyridoxine <=> Pyridoxal. Pyridoxine + Oxygen <=> Pyridoxal + Hydrogen peroxide (R01711, EC 1.4.3.5). Catalysed by pyridoxamine 5'-phosphate oxidase: NI17_018175, pdxH.
Pyridoxamine phosphate => Pyridoxal phosphate. Pyridoxamine phosphate + H2O + Oxygen <=> Pyridoxal phosphate + Ammonia + Hydrogen peroxide (R00277, EC 1.4.3.5). Catalysed by pyridoxamine 5'-phosphate oxidase: NI17_018175, pdxH.
Pyridoxamine <=> Pyridoxal. Pyridoxamine + H2O + Oxygen <=> Pyridoxal + Ammonia + Hydrogen peroxide (R01710, EC 1.4.3.5). Catalysed by pyridoxamine 5'-phosphate oxidase: NI17_018175, pdxH.

This pathway is Vitamin B6 metabolism - Thermobifida halotolerans.
KEGG pathway thao00750
Class: Metabolism > Metabolism of cofactors and vitamins

[Modules complete in this genome]
Pyridoxal phosphate biosynthesis, R5P + glyceraldehyde-3P + glutamine => pyridoxal-P (M00916)
